Carbohydrate metabolism > galactose metabolism
Erigeron canadensis, MapMan bin assignment (PLAZA 5.0)

Identifier: 3.7
Parent bin: Carbohydrate metabolism
Child terms with annotated genes: Carbohydrate metabolism > galactose metabolism > D-galactokinase (1)

Carbohydrate metabolism > galactose metabolism > D-galactokinase (1):
ECA246G5316
